A KEGG organism pathway
Organism: Trachymyrmex septentrionalis (Eukaryotes > Animals > Insects > Hymenoptera)
Derived from the reference map by orthology, which does not show that the pathway is active here.
Only part of this genome's gene assignments is listed here.

[Interactions and regulation (reference wiring, genes placed by orthology)]
  Pex1 is linked to Pex6 (relation type not given).
  Pex13 is linked to Pex14 (relation type not given).
  Pex5 is linked to Pex14 (relation type not given).

[Genes]
  Idh (108755932): isocitrate dehydrogenase [K00031; EC 1.1.1.42]
  Daao1 (108752834): D-aspartate oxidase [K00272; EC 1.4.3.1]
  108746381: phytanoyl-CoA hydroxylase [K00477; EC 1.14.11.18]
  108748774: carnitine O-acetyltransferase [K00624; EC 2.3.1.7]
  Dhap-at (108745445): glyceronephosphate O-acyltransferase [K00649; EC 2.3.1.42]
  Agps (108754747): alkyldihydroxyacetonephosphate synthase [K00803; EC 2.5.1.26]
  108756579: malonyl-CoA decarboxylase [K01578; EC 4.1.1.9]
  Hmgcl (108749911): hydroxymethylglutaryl-CoA lyase [K01640; EC 4.1.3.4]
  Amacr (108757166): alpha-methylacyl-CoA racemase [K01796; EC 5.1.99.4]
  Cat (108747798): catalase [K03781; EC 1.11.1.6]
  Sod2 (108756969): superoxide dismutase, Fe-Mn family [K04564; EC 1.15.1.1]
  108747927: superoxide dismutase [Cu-Zn]-like [K04565; EC 1.15.1.1]
  ABCD (108754965): ATP-binding cassette, subfamily D (ALD), member 2 [K05676; EC 7.6.2.4]
  Pmp70 (108749062): ATP-binding cassette, subfamily D (ALD), member 3 [K05677; EC 7.6.2.4]
  Pex2 (108746211): peroxin-2 [K06664; EC 2.3.2.27, 2.3.2.36]
  ScpX (108748033): sterol carrier protein 2 [K08764; EC 2.3.1.176]
  DHRS4 (108755320): dehydrogenase/reductase SDR family member 4 [K11147; EC 1.1.-.-]
  Hao (108753910): (S)-2-hydroxy-acid oxidase [K11517; EC 1.1.3.15]
  Hacl (108745369): 2-hydroxyacyl-CoA lyase [K12261; EC 4.1.2.63]
  Mfe2 (108750051): (3R)-3-hydroxyacyl-CoA dehydrogenase / 3a,7a,12a-trihydroxy-5b-cholest-24-enoyl-CoA hydratase / enoyl-CoA hydratase 2 [K12405; EC 1.1.1.-, 4.2.1.107, 4.2.1.119]
  Pmvk (108752234): phosphomevalonate kinase [K13273; EC 2.7.4.2]
  Prx2 (108754149): peroxiredoxin 1 [K13279; EC 1.11.1.24]
  Pex16 (108745566): peroxin-16 [K13335]
  Pex3 (108756187): peroxin-3 [K13336]
  Pex19 (108749757): peroxin-19 [K13337]
  Pex1 (108753793): peroxin-1 [K13338; EC 3.6.4.-]
  Pex6 (108745346): peroxin-6 [K13339; EC 3.6.4.-]
  Pex5 (108745941): peroxin-5 [K13342]
  Pex14 (108746545): peroxin-14 [K13343]
  Pex13 (108747352): peroxin-13 [K13344]
  Pex12 (108754745): peroxin-12 [K13345]
  Pex10 (108752511): peroxin-10 [K13346; EC 2.3.2.27]
  108748073: mpv17-like protein 2 isoform X1 [K13348]
  Pex11ab (108755788): peroxin-11B [K13352]
  PMP34 (108751283): solute carrier family 25 (peroxisomal adenine nucleotide transporter), member 17 [K13354]
  108746181: acyl-coenzyme A diphosphatase NUDT19, mitochondrial [K13355; EC 3.6.1.77]

Name of this pathway: Peroxisome - Trachymyrmex septentrionalis
KEGG pathway tsep04146
Class: Cellular Processes > Transport and catabolism
